Pathway: Methane metabolism - Aeromonas allosaccharophila
KEGG pathway aall00680
Organism: Aeromonas allosaccharophila (Prokaryotes > Bacteria > other Gammaproteobacteria > Aeromonas)
Derived from the reference map by orthology, which does not show that the pathway is active here.
Class: Metabolism > Energy metabolism

## Serine biosynthesis, glycerate-3P => serine (module M00020, complete in this genome)
Step 1: 3-Phospho-D-glycerate => 3-Phosphonooxypyruvate. 3-Phospho-D-glycerate + NAD+ <=> 3-Phosphonooxypyruvate + NADH + H+ (R01513, EC 1.1.1.95). Catalysed by D-3-phosphoglycerate dehydrogenase / 2-oxoglutarate reductase: serA (I6G90_08195), I6G90_20020.
Step 2: 3-Phosphonooxypyruvate => O-Phospho-L-serine. O-Phospho-L-serine + 2-Oxoglutarate <=> 3-Phosphonooxypyruvate + L-Glutamate (R04173, EC 2.6.1.52). Catalysed by phosphoserine aminotransferase: serC (I6G90_06865).
Step 3: O-Phospho-L-serine => L-Serine. O-Phospho-L-serine + H2O <=> L-Serine + Orthophosphate (R00582, EC 3.1.3.3). Catalysed by phosphoserine phosphatase: serB (I6G90_18990).

## Formaldehyde assimilation, serine pathway (module M00346, partly present)
Step 1: Glycine => L-Serine. 5,10-Methylenetetrahydrofolate + Glycine + H2O <=> Tetrahydrofolate + L-Serine (R00945, EC 2.1.2.1). Catalysed by glycine hydroxymethyltransferase: I6G90_20145.
Step 2: L-Serine => Hydroxypyruvate. Reaction R00588. No gene is listed for this step.
Step 3: Hydroxypyruvate => D-Glycerate. D-Glycerate + NAD+ <=> Hydroxypyruvate + NADH + H+ (R01388, EC 1.1.1.29). Catalysed by glycerate dehydrogenase: I6G90_10835.
Step 4: D-Glycerate => 2-Phospho-D-glycerate. Reaction R08572. No gene is listed for this step.
Step 5: 2-Phospho-D-glycerate <=> Phosphoenolpyruvate. 2-Phospho-D-glycerate <=> Phosphoenolpyruvate + H2O (R00658, EC 4.2.1.11). Catalysed by enolase 1/2/3: eno (I6G90_12210).
Step 6: Phosphoenolpyruvate => Oxaloacetate. Orthophosphate + Oxaloacetate <=> H2O + Phosphoenolpyruvate + CO2 (R00345, EC 4.1.1.31). Catalysed by phosphoenolpyruvate carboxylase: ppc (I6G90_13735).
Step 7: Oxaloacetate => (S)-Malate. (S)-Malate + NAD+ <=> Oxaloacetate + NADH + H+ (R00342, EC 1.1.1.37). Catalysed by malate dehydrogenase: mdh (I6G90_18740).
Step 8: (S)-Malate => L-Malyl-CoA. Reaction R01256. No gene is listed for this step.
Step 9: L-Malyl-CoA => Glyoxylate. Reaction R00473. No gene is listed for this step.
Step 10: Glyoxylate => Glycine. Reaction R00588. No gene is listed for this step.

## Formaldehyde assimilation, xylulose monophosphate pathway (module M00344, partly present)
Step 1: Formaldehyde => Glycerone. Reaction R01440. No gene is listed for this step.
Step 2: Glycerone => Glycerone phosphate. Reaction R01011. No gene is listed for this step.
Step 3: Glycerone phosphate <=> D-Fructose 1,6-bisphosphate. D-Fructose 1,6-bisphosphate <=> Glycerone phosphate + D-Glyceraldehyde 3-phosphate (R01068, EC 4.1.2.13). Catalysed by fructose-bisphosphate aldolase, class II: fbaA (I6G90_20290).
Step 4: D-Fructose 1,6-bisphosphate => D-Fructose 6-phosphate. D-Fructose 1,6-bisphosphate + H2O <=> D-Fructose 6-phosphate + Orthophosphate (R00762, EC 3.1.3.11). Catalysed by fructose-1,6-bisphosphatase II: glpX (I6G90_14330); fructose-1,6-bisphosphatase I: fbp (I6G90_03915).

## Further reactions
- Acetate <=> Acetyl phosphate. ATP + Acetate <=> ADP + Acetyl phosphate (R00315, EC 2.7.2.1). Catalysed by acetate kinase: I6G90_12115, I6G90_19525.
- Acetyl phosphate <=> Acetyl-CoA. Acetyl-CoA + Orthophosphate <=> CoA + Acetyl phosphate (R00230, EC 2.3.1.8). Catalysed by phosphate acetyltransferase: pta (I6G90_19520).
- Acetate <=> Acetyl-CoA. ATP + Acetate + CoA <=> AMP + Diphosphate + Acetyl-CoA (R00235, EC 6.2.1.1). Catalysed by acetyl-CoA synthetase: acs (I6G90_20070).
- (2R)-3-Sulfolactate => 3-Sulfopyruvate. (2R)-3-Sulfolactate + NAD+ <=> 3-Sulfopyruvate + NADH + H+ (R07136, EC 1.1.1.37). Catalysed by malate dehydrogenase: mdh.
- D-Fructose 6-phosphate => D-Fructose 1,6-bisphosphate. ATP + D-Fructose 6-phosphate <=> ADP + D-Fructose 1,6-bisphosphate (R00756, EC 2.7.1.11). Catalysed by 6-phosphofructokinase 1: pfkA (I6G90_04100).
- L-Serine => 5,10-Methylenetetrahydromethanopterin. L-Serine + 5,6,7,8-Tetrahydromethanopterin <=> 5,10-Methylenetetrahydromethanopterin + Glycine + H2O (R09099, EC 2.1.2.1). Catalysed by glycine hydroxymethyltransferase: I6G90_20145.
- 2-Phospho-D-glycerate <=> 3-Phospho-D-glycerate (R01518, EC 5.4.2.12). Catalysed by 2,3-bisphosphoglycerate-independent phosphoglycerate mutase: gpmM (I6G90_14905).
- Formate => CO2. Formate + NAD+ <=> H+ + CO2 + NADH (R00519, EC 1.17.1.9). Catalysed by formate dehydrogenase major subunit: I6G90_10060; formate dehydrogenase iron-sulfur subunit: I6G90_10055; formate dehydrogenase subunit gamma: I6G90_10050.
- CO2 => Formate. CO2 + Hydrogen <=> Formate (R12754, EC 1.17.98.5). Catalysed by formate dehydrogenase (hydrogenase) / hydrogen-dependent carbon dioxide reductase: fdhF (I6G90_05755).
- Pyruvate => Phosphoenolpyruvate. ATP + Pyruvate + H2O <=> AMP + Phosphoenolpyruvate + Orthophosphate (R00199, EC 2.7.9.2). Catalysed by pyruvate, water dikinase: ppsA (I6G90_07660).
- S-(Hydroxymethyl)glutathione => S-Formylglutathione. S-(Hydroxymethyl)glutathione + NAD+ <=> S-Formylglutathione + NADH + H+ (R06983, EC 1.1.1.284). Catalysed by S-(hydroxymethyl)glutathione dehydrogenase / alcohol dehydrogenase: I6G90_16720.
- S-Formylglutathione => Formate. S-Formylglutathione + H2O <=> Formate + Glutathione (R00527, EC 3.1.2.12). Catalysed by S-formylglutathione hydrolase: fghA (I6G90_16715).
- Trimethylamine N-oxide => Trimethylamine. Trimethylamine + 2 Ferricytochrome c + H2O <=> Trimethylamine N-oxide + 2 Ferrocytochrome c + 2 H+ (R02560, EC 1.7.2.3). Catalysed by trimethylamine-N-oxide reductase (cytochrome c): torA (I6G90_20105); trimethylamine-N-oxide reductase (cytochrome c): torA (I6G90_17310).

## Other genes on the map
- I6G90_17315: NapC/NirT family cytochrome c [K03532]
- torC (I6G90_20110): pentaheme c-type cytochrome TorC [K03532]
- torD (I6G90_20100): molecular chaperone TorD [K03533]

## Modules complete in this genome
- Serine biosynthesis, glycerate-3P => serine (M00020)
